# beta-Lactam resistance - Methylobacterium brachiatum
KEGG pathway mbrc01501
Organism: Methylobacterium brachiatum (Prokaryotes > Bacteria > Alphaproteobacteria > Methylobacterium)
Genes are placed on KEGG's reference pathway by orthology. The organism may not use every step.
Only part of this genome's gene assignments is listed here.
Class: Human Diseases > Drug resistance: antimicrobial

The beta-lactam antibiotics are the most widely used group of antibiotics, which exert their effect by interfering with the structural crosslinking of peptidoglycans in bacterial cell walls. Over the past decades, a rapid increase in the number of beta-lactam-resistant clinical isolates is observed. Bacterial resistance to beta-lactam antibiotics can be achieved by any of the following strategies: producing inactivating enzymes called beta-lactamases, altering the beta-lactam targets of penicillin-binding proteins (PBPs), reducing transport of beta-lactams into the periplasmic space via changes in porins, and using the mechanisms for exclusion of beta-lactams by way of efflux pumps. Resistance may result from intrinsic properties of organisms, through gene mutations, and through plasmid- and transposon-specified genes.

Interactions and regulation (reference wiring, genes placed by orthology):
- Key: -> activation, -| inhibition, => induced expression, =| repressed expression, --- binding, -+- dissociation, ..> indirect effect, -/- lost interaction, ... state change.
- bla -| beta-Lactam antibiotics

Genes:
- bla (EBB05_21520): beta-lactamase class A [K17836; EC 3.5.2.6]
